Organism: Algoriella xinjiangensis. Proteins placed by automatic annotation (unreviewed entries).

Sub-pathway: thiamine diphosphate from thiamine phosphate
Step 1 of 1: thiamine-phosphate kinase (EC 2.7.4.16). Genes: thiL (SAMN05421738_11369, A0A1I4ZGY6)
  thiamine phosphate + ATP = thiamine diphosphate + ADP [RHEA:15913]

Pathway: thiamine diphosphate biosynthesis (cofactor biosynthesis) in Algoriella xinjiangensis.
